Clusters of the STRING functional association network
Organism: Microbacterium oxydans

Bacterial regulatory helix-turn-helix protein, lysR family: gltC_1, gltC_2, cmpR, hcaR, tfdS_2
Mixed, incl. Diacylglycerol kinase catalytic domain (presumed), and glycerol-3-phosphate dehydrogenase (quinone) activity: glpD_1, KJL27843.1, KJL27844.1, dagK_3, choD
Mostly uncharacterized, incl. Subtilase family, and NAD metabolic process: KJL28545.1, KJL28546.1, KJL28547.1, KJL28548.1, KJL28549.1, apr, KJL28551.1, KJL28552.1, KJL28554.1, KJL28555.1, KJL28556.1, ytrA_2, KJL28558.1
Mixed, incl. Subtilase family, and NAD metabolic process: KJL28545.1, KJL28546.1, KJL28547.1, KJL28548.1, KJL28549.1, apr, KJL28551.1, KJL28552.1
Mixed, incl. Class I-like SAM-dependent O-methyltransferase, and Type II CAAX prenyl endopeptidase Rce1-like: KJL28554.1, KJL28555.1, KJL28556.1, ytrA_2, KJL28558.1
Mostly uncharacterized, incl. Dihydrofolate reductase activity, and Glyoxalase/Bleomycin resistance protein/Dihydroxybiphenyl dioxygenase: KJL30575.1, KJL30394.1, trmH, mntH_2, KJL30397.1, ideR_1, nagD, KJL30400.1, KJL30401.1, wapA_2, KJL30412.1, ytcD, KJL30414.1, narX_1, vraR_3, ydcO, yxlF_2, KJL30419.1, KJL29851.1, KJL29852.1, KJL29140.1, KJL28222.1, betI_6
Mixed, incl. Dihydrofolate reductase activity, and Carbon-sulfur lyase activity: KJL30575.1, wapA_2, KJL30412.1, ytcD, KJL30414.1, narX_1, vraR_3, ydcO, yxlF_2, KJL30419.1, KJL29851.1, KJL29852.1, KJL28222.1, betI_6
glutaminyl-tRNA synthase (glutamine-hydrolyzing) activity, and RNA helicase, DEAD-box type, Q motif: gatB, gatA, gatC, fadD_2, deaD_2
Mixed, incl. Monocarboxylic acid transport, and ABC-2 family transporter protein: narX_1, vraR_3, ydcO, yxlF_2, KJL30419.1
Mixed, incl. Acid phosphatase homologues, and Dihydrofolate reductase activity: KJL30575.1, wapA_2, KJL29851.1, KJL29852.1, KJL28222.1, betI_6
Mixed, incl. NRAMP family, and HAD-hyrolase-like: trmH, mntH_2, KJL30397.1, ideR_1, nagD, KJL30400.1, KJL30401.1
Mostly uncharacterized, incl. Transcription regulators MarR/SlyA-like, and Lsr2: KJL31559.1, KJL31560.1, KJL31561.1, sseA_1, KJL30251.1, mprA_2, clgR_1, acsA_1, KJL28659.1, KJL28660.1, lsr2_2, sugE, vjbR, yjcH, actP_2, KJL28347.1, ydhP_2, virF, KJL28350.1, KJL28365.1
Mixed, incl. Lsr2 , and AMP binding: KJL31559.1, KJL31560.1, KJL31561.1, acsA_1, lsr2_2, sugE, vjbR, yjcH, actP_2, KJL28365.1
Mixed, incl. Lsr2 , and Sodium/solute symporter: lsr2_2, sugE, vjbR, yjcH, actP_2
Mixed, incl. Methylglyoxal catabolic process, and AraC-like ligand binding domain: KJL28659.1, KJL28660.1, KJL28347.1, ydhP_2, virF, KJL28350.1
Mixed, incl. Helix_turn_helix ASNC type, and Fluoride transmembrane transport: lrp_1, swrC, KJL33378.1, crcB_1, crcB_2, lrpC_1, lrpC_2, pepQ, KJL30005.1, nfdA_5, nudI_1, asnC_2, KJL30051.1, lrp_3, ald, KJL29748.1, lrp_4, KJL29426.1, dcuB, pat_2, gabP, asnC_4, uppP, dapE_4, KJL27985.1, asnC_5, aspA
Mixed, incl. Fluoride transmembrane transport, and Fumarase C C-terminus: swrC, KJL33378.1, crcB_1, crcB_2, pepQ, KJL30005.1, nfdA_5, nudI_1, KJL29426.1, dcuB, uppP, dapE_4, KJL27985.1, aspA
Mixed, incl. ArgE/DapE/ACY1/CPG2/YscS, conserved site, and Creatinase/Aminopeptidase P/Spt16, N-terminal: pepQ, KJL30005.1, nfdA_5, nudI_1, uppP, dapE_4, KJL27985.1
Mixed, incl. Fluoride transmembrane transport, and Fumarase C C-terminus: swrC, KJL33378.1, crcB_1, crcB_2, KJL29426.1, dcuB, aspA
Helix_turn_helix ASNC type, and Amino acid permease, conserved site: lrp_1, lrpC_1, lrpC_2, asnC_2, lrp_3, ald, KJL29748.1, lrp_4, pat_2, gabP, asnC_4, asnC_5
Helix_turn_helix ASNC type: lrp_1, lrpC_1, lrpC_2, asnC_2, lrp_4
Mixed, incl. Protein carrier chaperone, and DNA-templated DNA replication: rsmG, KJL29984.1, misCA, yidD, rnpA, dnaA, dnaN, recF, KJL29992.1, gyrB_1, gyrA_1, KJL29995.1, misCB
Mostly uncharacterized, incl. Protein carboxylation, and Domain of unknown function DUF11: KJL34195.1, KJL34196.1, KJL34197.1, KJL34198.1, speG, KJL34200.1, KJL30063.1, KJL30082.1, KJL30083.1, KJL30084.1, KJL30086.1, KJL30087.1, KJL30088.1, KJL30089.1, KJL30090.1, sdh_2, betI_3, KJL30104.1, KJL30105.1, KJL30106.1, KJL30107.1, KJL30108.1, KJL30109.1, KJL30110.1, KJL29703.1, KJL29704.1, KJL29705.1, KJL29706.1, KJL29707.1, bmr3_5, KJL29709.1, KJL29106.1, KJL28927.1, trpS, KJL28929.1, KJL28930.1, KJL28931.1, KJL28932.1, KJL27756.1, KJL28272.1
Mostly uncharacterized, incl. Protein carboxylation, and Protein processing: KJL34195.1, KJL34196.1, KJL34197.1, KJL34198.1, speG, KJL34200.1, KJL30063.1, KJL30082.1, KJL30083.1, KJL30084.1, KJL30086.1, KJL30087.1, KJL30088.1, KJL30089.1, KJL30090.1, KJL29703.1, KJL29704.1, KJL29705.1, KJL29706.1, KJL29707.1, bmr3_5, KJL29709.1, KJL29106.1, KJL28927.1, trpS, KJL28929.1, KJL28930.1, KJL28931.1, KJL28932.1, KJL27756.1, KJL28272.1
Mixed, incl. Protein carboxylation, and Protein processing: KJL30063.1, KJL30082.1, KJL30083.1, KJL30084.1, KJL30086.1, KJL30087.1, KJL30088.1, KJL30089.1, KJL30090.1, KJL29703.1, KJL29704.1, KJL29705.1, KJL29706.1, KJL29707.1, bmr3_5, KJL29709.1, KJL29106.1, KJL28927.1, trpS, KJL28929.1, KJL28930.1, KJL28931.1, KJL28932.1, KJL27756.1, KJL28272.1
Mixed, incl. DNA negative supercoiling activity, and RecF/RecN/SMC N terminal domain: dnaA, dnaN, recF, KJL29992.1, gyrB_1, gyrA_1, KJL29995.1
Mixed, incl. Protein processing, and Domain of unknown function DUF11: KJL30063.1, KJL30082.1, KJL30083.1, KJL30084.1, KJL30086.1, KJL30087.1, KJL30088.1, KJL30089.1, KJL30090.1, KJL29703.1, KJL29704.1, KJL29705.1, KJL29706.1, KJL29707.1, bmr3_5, KJL29709.1, KJL29106.1, KJL27756.1, KJL28272.1
Mixed, incl. Domain of unknown function DUF11, and Sortase domain: KJL30063.1, KJL30082.1, KJL30083.1, KJL30084.1, KJL30086.1, KJL30087.1, KJL30088.1, KJL30089.1, KJL30090.1, KJL29106.1, KJL27756.1, KJL28272.1
Mixed, incl. Domain of unknown function DUF11, and Sortase domain: KJL30086.1, KJL30087.1, KJL30088.1, KJL30089.1, KJL30090.1, KJL29106.1
Signal peptide processing, and Signal: KJL29703.1, KJL29704.1, KJL29705.1, KJL29706.1, KJL29707.1
Protein carboxylation, and tryptophan-tRNA ligase activity: KJL28927.1, trpS, KJL28929.1, KJL28930.1, KJL28931.1, KJL28932.1
Mixed, incl. GNAT domain, and Oxidoreductase activity, acting on paired donors, with incorporation or reduction of molecular oxygen: KJL34195.1, KJL34196.1, KJL34197.1, KJL34198.1, speG, KJL34200.1
Mixed, incl. Putative zinc-finger, and Domain of unknown function DUF11: KJL30106.1, KJL30107.1, KJL30108.1, KJL30109.1, KJL30110.1
Mostly uncharacterized, incl. Biosynthesis of unsaturated fatty acids, and Steroid biosynthesis: KJL32819.1, rnhA, KJL31075.1, KJL31076.1, prtS, KJL30512.1, KJL30513.1, KJL30514.1, KJL30294.1, KJL30296.1, KJL30316.1, KJL30317.1, KJL29977.1, KJL29978.1, xylE, spo0C, soj_1, KJL29785.1, KJL28655.1, KJL28656.1, KJL28657.1, parA, pip, KJL27745.1, KJL27746.1, KJL27948.1, luxA, naiP, KJL27951.1, pkn1, KJL27987.1, KJL28086.1, KJL28088.1
Mixed, incl. Biosynthesis of unsaturated fatty acids, and AAA domain: KJL32819.1, KJL30294.1, KJL30296.1, KJL30316.1, KJL30317.1, KJL29977.1, KJL29978.1, xylE, spo0C, soj_1, KJL29785.1, parA, KJL27948.1, luxA, naiP, KJL27951.1, pkn1, KJL27987.1, KJL28086.1, KJL28088.1
Mixed, incl. AAA domain, and Biosynthesis of unsaturated fatty acids: KJL32819.1, KJL30294.1, KJL30296.1, KJL30316.1, KJL30317.1, KJL29977.1, KJL29978.1, xylE, spo0C, soj_1, KJL29785.1, parA, KJL27987.1, KJL28086.1, KJL28088.1
Mixed, incl. Glycerolipid catabolic process, and Cell adhesion: KJL32819.1, KJL30316.1, KJL30317.1, KJL29785.1, KJL27987.1
Mixed, incl. AAA domain, and dephospho-CoA kinase activity: KJL29977.1, KJL29978.1, xylE, spo0C, soj_1, parA
Mixed, incl. SGNH hydrolase superfamily, and Major facilitator, sugar transporter-like: KJL27948.1, luxA, naiP, KJL27951.1, pkn1
Mixed, incl. Steroid biosynthesis, and Secreted: rnhA, KJL31075.1, KJL31076.1, prtS, KJL30512.1, KJL30513.1, KJL30514.1, KJL28655.1, KJL28656.1, KJL28657.1, pip, KJL27745.1, KJL27746.1
